Glycerophospholipid metabolism in Saliterribacillus persicus

Class: Membrane lipid metabolism. Proteins placed by automatic annotation (unreviewed entries).

Member: glycerol-3-phosphate dehydrogenase [NAD(P)(+)] (EC 1.1.1.94); glycerol-3-phosphate dehydrogenase (NAD(+)) (EC 1.1.1.8). Genes: gpsA (DFR57_11282, A0A368XFW6)
  sn-glycerol 3-phosphate + NAD(+) = dihydroxyacetone phosphate + NADH + H(+) [RHEA:11092]
  sn-glycerol 3-phosphate + NADP(+) = dihydroxyacetone phosphate + NADPH + H(+) [RHEA:11096]
Member: heptaprenylglyceryl phosphate synthase (EC 2.5.1.n9). Genes: pcrB (DFR57_11012, A0A368XFJ9)
  sn-glycerol 1-phosphate + all-trans-heptaprenyl diphosphate = 3-heptaprenyl-sn-glycero-1-phosphate + diphosphate [RHEA:33495]
